Pentose phosphate pathway - Akanthomyces muscarius
KEGG pathway amus00030
Organism: Akanthomyces muscarius (Eukaryotes > Fungi > Ascomycetes > Sordariomycetes)
The steps and any description are KEGG's general ones. This genome's genes are matched to them by orthology.
Class: Metabolism > Carbohydrate metabolism

The pentose phosphate pathway is a process of glucose turnover that produces NADPH as reducing equivalents and pentoses as essential parts of nucleotides. There are two different phases in the pathway. One is irreversible oxidative phase in which glucose-6P is converted to ribulose-5P by oxidative decarboxylation, and NADPH is generated. The other is reversible non-oxidative phase in which phosphorylated sugars are interconverted to generate xylulose-5P, ribulose-5P, and ribose-5P. Phosphoribosyl pyrophosphate (PRPP) formed from ribose-5P is an activated compound used in the biosynthesis of histidine and purine/pyrimidine nucleotides. This pathway map also shows the Entner-Doudoroff pathway where 6-P-gluconate is dehydrated and then cleaved into pyruvate and glyceraldehyde-3P.

Pentose phosphate pathway (Pentose phosphate cycle) (module M00004, complete in this genome):
Step 1: beta-D-Glucose 6-phosphate => D-Glucono-1,5-lactone 6-phosphate. beta-D-Glucose 6-phosphate + NADP+ <=> D-Glucono-1,5-lactone 6-phosphate + NADPH + H+ (R02736, EC 1.1.1.363, 1.1.1.49). Catalysed by glucose-6-phosphate 1-dehydrogenase: LMH87_012121. Alternatively: beta-D-Glucose 6-phosphate + NAD+ <=> D-Glucono-1,5-lactone 6-phosphate + NADH + H+ (R10907, EC 1.1.1.363). Catalysed by glucose-6-phosphate 1-dehydrogenase: LMH87_012121.
Step 2: D-Glucono-1,5-lactone 6-phosphate => 6-Phospho-D-gluconate. D-Glucono-1,5-lactone 6-phosphate + H2O <=> 6-Phospho-D-gluconate (R02035, EC 3.1.1.31). Catalysed by 6-phosphogluconolactonase: LMH87_000286.
Step 3: 6-Phospho-D-gluconate => D-Ribulose 5-phosphate. 6-Phospho-D-gluconate + NADP+ <=> D-Ribulose 5-phosphate + CO2 + NADPH + H+ (R01528, EC 1.1.1.44). Catalysed by 6-phosphogluconate dehydrogenase: LMH87_007215. Alternatively: 6-Phospho-D-gluconate + NAD+ <=> D-Ribulose 5-phosphate + CO2 + NADH + H+ (R10221, EC 1.1.1.343). Catalysed by 6-phosphogluconate dehydrogenase: LMH87_007215.
Step 4: D-Ribulose 5-phosphate <=> D-Xylulose 5-phosphate (R01529, EC 5.1.3.1). Catalysed by ribulose-phosphate 3-epimerase: LMH87_002894.
Step 5: From the product of step 3: D-Ribulose 5-phosphate <=> D-Ribose 5-phosphate. D-Ribose 5-phosphate <=> D-Ribulose 5-phosphate (R01056, EC 5.3.1.6). Catalysed by ribose 5-phosphate isomerase A: LMH87_000705; ribose 5-phosphate isomerase B: LMH87_001273, LMH87_003446.
Step 6: D-Ribose 5-phosphate + D-Xylulose 5-phosphate <=> Sedoheptulose 7-phosphate + D-Glyceraldehyde 3-phosphate. Sedoheptulose 7-phosphate + D-Glyceraldehyde 3-phosphate <=> D-Ribose 5-phosphate + D-Xylulose 5-phosphate (R01641, EC 2.2.1.1). Catalysed by transketolase: LMH87_000722.
Step 7: Sedoheptulose 7-phosphate + D-Glyceraldehyde 3-phosphate <=> D-Erythrose 4-phosphate + D-Fructose 6-phosphate (R08575, EC 2.2.1.2). Catalysed by transaldolase: LMH87_002188, LMH87_009570.
Step 8: D-Erythrose 4-phosphate + D-Xylulose 5-phosphate <=> D-Fructose 6-phosphate + D-Glyceraldehyde 3-phosphate. D-Fructose 6-phosphate + D-Glyceraldehyde 3-phosphate <=> D-Erythrose 4-phosphate + D-Xylulose 5-phosphate (R01067, EC 2.2.1.1). Catalysed by transketolase: LMH87_000722.
Step 9: D-Fructose 6-phosphate <=> alpha-D-Glucose 6-phosphate. alpha-D-Glucose 6-phosphate <=> D-Fructose 6-phosphate (R13199, EC 5.3.1.9). Catalysed by glucose-6-phosphate isomerase: LMH87_010053.
Step 10: alpha-D-Glucose 6-phosphate <=> beta-D-Glucose 6-phosphate (R02739, EC 5.3.1.9). Catalysed by glucose-6-phosphate isomerase: LMH87_010053.

Formaldehyde assimilation, ribulose monophosphate pathway (module M00345, partly present):
Step 1: D-Ribulose 5-phosphate + Formaldehyde <=> D-arabino-Hex-3-ulose 6-phosphate. Reaction R05338. No gene is listed for this step.
Step 2: D-arabino-Hex-3-ulose 6-phosphate <=> D-Fructose 6-phosphate. Reaction R05339. No gene is listed for this step.
Step 3: D-Fructose 6-phosphate => D-Fructose 1,6-bisphosphate. ATP + D-Fructose 6-phosphate <=> ADP + D-Fructose 1,6-bisphosphate (R00756, EC 2.7.1.11). Catalysed by 6-phosphofructokinase 1: LMH87_004305.
Step 4: D-Fructose 1,6-bisphosphate <=> D-Glyceraldehyde 3-phosphate. D-Fructose 1,6-bisphosphate <=> Glycerone phosphate + D-Glyceraldehyde 3-phosphate (R01068, EC 4.1.2.13). Catalysed by fructose-bisphosphate aldolase, class II: LMH87_001011, LMH87_001274, LMH87_002842, LMH87_004796.

Further reactions:
* D-Ribose 5-phosphate <=> 5-Phospho-alpha-D-ribose 1-diphosphate. ATP + D-Ribose 5-phosphate <=> AMP + 5-Phospho-alpha-D-ribose 1-diphosphate (R01049, EC 2.7.6.1). Catalysed by ribose-phosphate pyrophosphokinase: LMH87_000666, LMH87_008651, LMH87_009135.
* D-Xylulose 5-phosphate => D-Glyceraldehyde 3-phosphate. D-Xylulose 5-phosphate + Orthophosphate <=> Acetyl phosphate + D-Glyceraldehyde 3-phosphate + H2O (R01621, EC 4.1.2.9). Catalysed by xylulose-5-phosphate/fructose-6-phosphate phosphoketolase: LMH87_002888, LMH87_007792.
* D-Fructose 1,6-bisphosphate => D-Fructose 6-phosphate. D-Fructose 1,6-bisphosphate + H2O <=> D-Fructose 6-phosphate + Orthophosphate (R00762, EC 3.1.3.11). Catalysed by fructose-1,6-bisphosphatase I: LMH87_000596.
* alpha-D-Glucose 6-phosphate <=> beta-D-Fructose 6-phosphate (R02740, EC 5.3.1.9). Catalysed by glucose-6-phosphate isomerase: LMH87_010053.
* D-Gluconic acid => 6-Phospho-D-gluconate. ATP + D-Gluconic acid <=> ADP + 6-Phospho-D-gluconate (R01737, EC 2.7.1.12). Catalysed by gluconokinase: LMH87_003395, LMH87_005508.
* D-Glucono-1,5-lactone => D-Gluconic acid. D-Glucono-1,5-lactone + H2O <=> D-Gluconic acid (R01519, EC 3.1.1.17). Catalysed by gluconolactonase: LMH87_002843, LMH87_010490.
* D-Ribose <=> D-Ribose 5-phosphate. ATP + D-Ribose <=> ADP + D-Ribose 5-phosphate (R01051, EC 2.7.1.15). Catalysed by ribokinase: LMH87_006221.
* alpha-D-Ribose 1-phosphate <=> D-Ribose 5-phosphate (R01057, EC 5.4.2.2). Catalysed by phosphoglucomutase: LMH87_003935.
* beta-D-Glucose => D-Glucono-1,5-lactone. beta-D-Glucose + Oxygen <=> D-Glucono-1,5-lactone + Hydrogen peroxide (R01522, EC 1.1.3.4). Catalysed by glucose oxidase: LMH87_008627.
* Deoxyribose <=> 2-Deoxy-D-ribose 5-phosphate. 2-Deoxy-D-ribose 5-phosphate + ADP <=> Deoxyribose + ATP (R02750, EC 2.7.1.15). Catalysed by ribokinase: LMH87_006221.

Modules complete in this genome:
* Pentose phosphate pathway (Pentose phosphate cycle) (M00004)
* PRPP biosynthesis, ribose-5P => PRPP (M00005)
* Pentose phosphate pathway, oxidative phase, glucose-6P => ribulose-5P (M00006)
* Pentose phosphate pathway, non-oxidative phase, fructose-6P => ribose-5P (M00007)
